Organism: Streptomyces acidicola. Proteins placed by automatic annotation (unreviewed entries).

Member: cytochrome-c oxidase (EC 7.1.1.9). Genes: ctaD (FPZ41_27740, A0A5N8WZE5), ctaD (FPZ41_40700, A0A5N8X4T4), ctaD (FPZ41_45700, A0A5N8XA15)
  4 Fe(II)-[cytochrome c] + O2 + 8 H(+)(in) = 4 Fe(III)-[cytochrome c] + 2 H2O + 4 H(+)(out) [RHEA:11436]

Pathway: oxidative phosphorylation (energy metabolism) in Streptomyces acidicola.
